Pregnenolone biosynthesis

Organism: Drosophila melanogaster
Source: Reactome R-DME-196108; GO: C21-steroid hormone biosynthetic process (GO:0006700)

Inferred computationally, by protein orthology, from the curated human pathway; names of forms and residue numbers follow that pathway's proteins.

References, PMID: 11181954, 15583024

Parent pathway: Metabolism of steroid hormones

Steps (the source gives no order):

Reaction 1: TSPO:BZRAP1 transports CHOL from outer mitochondrial membrane to inner mitochondrial membrane
CHOL [mitochondrial outer membrane] → CHOL [mitochondrial inner membrane]
Catalyst: TSPO:BZRAP1 [mitochondrial outer membrane], cholesterol transfer activity (active unit: TSPO)
Where:
  CHOL = cholesterol
  TSPO:BZRAP1 = complex of BZRAP1 (Rbp), TSPO
References, PMID: 9915832, 8307574, 3001071, 25818881, 2981667

Reaction 2: Reduction of isocaproaldehyde to 4-methylpentan-1-ol
NADPH + ISCAL + H+ → NADP+ + MePeOH
Takes place in: cytosol
Catalyst: AKR1B1, aldose reductase (NADPH) activity (EC 1.1.1.21)
Where:
  ISCAL = 4-methylpentanal
  MePeOH = 4-methylpentan-1-ol
References, PMID: 8645003, 15181092

Participating genes (3): Akr1B, Rbp, Tspo